MapMan bin: Phytohormone action > gibberellin > biosynthesis > gibberellin 20-oxidase
Species: Oryza sativa Japonica Group
Database: MapMan bin assignment (MapMan store resource 541)
Identifier: 11.6.1.5
Parent bin: Phytohormone action > gibberellin > biosynthesis

Genes assigned to this bin (4):
LOC_Os07g07420 LOC4325003 LOC4334841 LOC9269090
